Chromatin organisation > nucleosome remodeling > ISWI chromatin remodeling complexes > ISWI-CRA complex
Marchantia polymorpha, MapMan bin assignment (PLAZA 5.0)

Identifier: 12.4.2.3
Parent bin: Chromatin organisation > nucleosome remodeling > ISWI chromatin remodeling complexes
Child terms with annotated genes: Chromatin organisation > nucleosome remodeling > ISWI chromatin remodeling complexes > ISWI-CRA complex > component RINGLET/RLT (1); Chromatin organisation > nucleosome remodeling > ISWI chromatin remodeling complexes > ISWI-CRA complex > component ARID5 (1); Chromatin organisation > nucleosome remodeling > ISWI chromatin remodeling complexes > ISWI-CRA complex > component FHA (1)

Chromatin organisation > nucleosome remodeling > ISWI chromatin remodeling complexes > ISWI-CRA complex > component RINGLET/RLT (1):
- Mapoly0005s0159

Chromatin organisation > nucleosome remodeling > ISWI chromatin remodeling complexes > ISWI-CRA complex > component ARID5 (1):
Mapoly0094s0004

Chromatin organisation > nucleosome remodeling > ISWI chromatin remodeling complexes > ISWI-CRA complex > component FHA (1):
Mapoly0037s0072
